One subsystem of EMBL GEMs Celeribacter neptunius DSM 26471, a genome-scale metabolic model of Celeribacter neptunius DSM 26471: 3 reactions and 5 genes.
The model file names no subsystems; reactions are grouped by the subsystem or pathway that their identifiers have in BiGG, VMH, KEGG or MetaCyc, so a group may be only a fragment of its pathway.

1. Pyruvate carboxylase, EC 6.4.1.1
   ATP + Bicarbonate + Pyruvate => ADP + H+ + Oxaloacetate + Phosphate  (cytosol)
   Genes: WP_090059845.1

2. Pyruvate dehydrogenase (dihydrolipoamide dehydrogenase) reversible, EC 1.8.1.4
   NAD+ + Dihydrolipoamide => H+ + NADH + Lipoamide  (cytosol)
   Genes: WP_090056564.1 or WP_090060279.1 or WP_090060686.1

3. Oxoglutarate dehydrogenase (lipoamide), EC 1.2.4.2
   2-Oxoglutarate + H+ + Lipoamide <=> CO2 + S Succinyldihydrolipoamide  (cytosol)
   Genes: WP_090060271.1

Subsystem: TCA cycle